A KEGG organism pathway
Organism: Hoylesella saccharolytica JCM 17484 (Prokaryotes > Bacteria > Bacteroidota > Bacteroidales)
Projected from a reference pathway through KEGG orthologs, so not all of it need apply to this organism.
Only part of this genome's gene assignments is listed here.

Genes
- secG (JCM17484A_19990): preprotein translocase subunit SecG [K03075]

The pathway described above: Quorum sensing - Hoylesella saccharolytica JCM 17484
KEGG pathway hsac02024
Class: Cellular Processes > Cellular community - prokaryotes

Quorum sensing (QS) is a regulatory system that allows bacteria to share information about cell density and adjust gene expression accordingly. All QS bacteria produce and release chemical signal molecules called autoinducers (AIs) that increase in concentration as a function of cell density. The most commonly studied AIs belong to one of the following three categories: acylated homoserine lactones, also referred to as AI-1, used by Gram-negative bacteria; peptide signals, used by Gram-positive bacteria; and AI-2, used by both Gram-negative and Gram-positive bacteria. QS can be divided into at least 4 steps: production of AIs by the bacterial cell; release of AIs, either actively or passively, into the surrounding environment; recognition of AIs by specific receptors; and leading to changes in gene regulation once they exceed a threshold concentration. The processes controlled by QS include virulence, competence, conjugation, antibiotic production, motility, sporulation, and biofilm formation.
